Organism: Methanobacterium congolense. Proteins placed by automatic annotation (unreviewed entries).

Member: 7-carboxy-7-deazaguanine synthase (EC 4.3.99.3). Genes: queE (MCBB_2079, A0A1D3L4Q2)
  6-carboxy-5,6,7,8-tetrahydropterin + H(+) = 7-carboxy-7-carbaguanine + NH4(+) [RHEA:27974]
Member: 7-cyano-7-deazaguanine synthase (EC 6.3.4.20). Genes: queC (MCBB_1944, A0A1D3L4D9)
  7-carboxy-7-carbaguanine + NH4(+) + 2 ATP = 7-cyano-7-carbaguanine + 2 AMP + 2 diphosphate + 2 H(+) [RHEA:27982]

Pathway: 7-cyano-7-deazaguanine biosynthesis (purine metabolism) in Methanobacterium congolense.
